Inositol phosphate metabolism in Lactobacillus versmoldensis DSM 14857 KCTC 3814
Subsystem of AGORA2 Lactobacillus versmoldensis DSM 14857 KCTC 3814, a genome-scale metabolic model of Lactobacillus versmoldensis DSM 14857 KCTC 3814, version 2.01. It holds 3 reactions and 2 genes.
Reactions are grouped by the subsystem they have in other AGORA2 strains.

- H2O + 1D-myo-inositol 1-phosphate(2-) → myo-inositol + phosphate in the cytoplasm. Myo-Inositol 1-Phosphatase (EC 3.1.3.25), encoded by FC27_RS02075 or FC27_RS02740.
- H2O + 1D-myo-inositol 3-phosphate(2-) → myo-inositol + phosphate in the cytoplasm. Myo-Inositol 3-Phosphatase (EC 3.1.3.25), encoded by FC27_RS02075 or FC27_RS02740.
- H2O + 1D-myo-inositol 4-phosphate(2-) → myo-inositol + phosphate in the cytoplasm. Myo-Inositol 4-Phosphatase (EC 3.1.3.25), encoded by FC27_RS02740 or FC27_RS02075.